Glycerophospholipid metabolism in Mucilaginibacter celer

Class: Membrane lipid metabolism. Proteins placed by automatic annotation (unreviewed entries).

Member: glycerol-3-phosphate dehydrogenase [NAD(P)(+)] (EC 1.1.1.94); glycerol-3-phosphate dehydrogenase (NAD(+)) (EC 1.1.1.8). Genes: gpsA (HYN43_026985, A0A494W5B7)
  sn-glycerol 3-phosphate + NAD(+) = dihydroxyacetone phosphate + NADH + H(+) [RHEA:11092]
  sn-glycerol 3-phosphate + NADP(+) = dihydroxyacetone phosphate + NADPH + H(+) [RHEA:11096]
